Pathway: Pantothenate and CoA biosynthesis - Polymorphobacter sp. PAMC 29334
KEGG pathway poq00770
Organism: Polymorphobacter sp. PAMC 29334 (Prokaryotes > Bacteria > Alphaproteobacteria > Polymorphobacter)
Projected from a reference pathway through KEGG orthologs, so not all of it need apply to this organism.
Only part of this genome's gene assignments is listed here.
Class: Metabolism > Metabolism of cofactors and vitamins

## Coenzyme A biosynthesis, pantothenate => CoA (module M00120, complete in this genome)
1. Pantothenate => D-4'-Phosphopantothenate. Reaction R03018.
2. D-4'-Phosphopantothenate => (R)-4'-Phosphopantothenoyl-L-cysteine. CTP + D-4'-Phosphopantothenate + L-Cysteine <=> CMP + Diphosphate + (R)-4'-Phosphopantothenoyl-L-cysteine (R04231, EC 6.3.2.5). Catalysed by phosphopantothenoylcysteine decarboxylase / phosphopantothenate---cysteine ligase: coaBC (KZX46_20525).
3. (R)-4'-Phosphopantothenoyl-L-cysteine => Pantetheine 4'-phosphate. (R)-4'-Phosphopantothenoyl-L-cysteine <=> Pantetheine 4'-phosphate + CO2 (R03269, EC 4.1.1.36). Catalysed by phosphopantothenoylcysteine decarboxylase / phosphopantothenate---cysteine ligase: coaBC.
4. Pantetheine 4'-phosphate <=> Dephospho-CoA. ATP + Pantetheine 4'-phosphate <=> Diphosphate + Dephospho-CoA (R03035, EC 2.7.7.3). Catalysed by pantetheine-phosphate adenylyltransferase: coaD (KZX46_17405).
5. Dephospho-CoA => CoA. ATP + Dephospho-CoA <=> ADP + CoA (R00130, EC 2.7.1.24). Catalysed by dephospho-CoA kinase: coaE (KZX46_07065).

## Pantothenate biosynthesis, 2-oxoisovalerate/spermine => pantothenate (module M00913, partly present)
1. 3-Methyl-2-oxobutanoic acid => 2-Dehydropantoate. 5,10-Methylenetetrahydrofolate + 3-Methyl-2-oxobutanoic acid + H2O <=> Tetrahydrofolate + 2-Dehydropantoate (R01226, EC 2.1.2.11). Catalysed by 3-methyl-2-oxobutanoate hydroxymethyltransferase: panB (KZX46_19490).
2. 2-Dehydropantoate <=> (R)-Pantoate. Reaction R02472.
3. New starting compound: Spermine => 3-Aminopropanal. Reaction R09076.
4. 3-Aminopropanal => beta-Alanine. 3-Aminopropanal + NAD+ + H2O <=> beta-Alanine + NADH + H+ (R00904, EC 1.2.1.3). Catalysed by aldehyde dehydrogenase (NAD+): KZX46_19200.
5. (R)-Pantoate + beta-Alanine => Pantothenate. ATP + (R)-Pantoate + beta-Alanine <=> AMP + Diphosphate + Pantothenate (R02473, EC 6.3.2.1). Catalysed by pantoate--beta-alanine ligase: panC (KZX46_18185).

## Further reactions
Pantetheine 4'-phosphate <=> Dephospho-CoA. Dephospho-CoA + H2O <=> Pantetheine 4'-phosphate + AMP (R03036, EC 3.6.1.9). Catalysed by nucleoside triphosphate diphosphatase: mazG (KZX46_15695).
CoA + Apo-[acyl-carrier protein] => Acyl-carrier protein + Adenosine 3',5'-bisphosphate. CoA + Apo-[acyl-carrier protein] <=> Adenosine 3',5'-bisphosphate + Acyl-carrier protein (R01625, EC 2.7.8.7). Catalysed by holo-[acyl-carrier protein] synthase: acpS (KZX46_09745).
Pyruvate => (S)-2-Acetolactate. (S)-2-Acetolactate + CO2 <=> 2 Pyruvate (R00226, EC 2.2.1.6). Catalysed by acetolactate synthase I/III small subunit: ilvN (KZX46_14190).
(S)-2-Acetolactate => (R)-2,3-Dihydroxy-3-methylbutanoate. (R)-2,3-Dihydroxy-3-methylbutanoate + NADP+ <=> (S)-2-Acetolactate + NADPH + H+ (R04439, EC 1.1.1.86). Catalysed by ketol-acid reductoisomerase: ilvC (KZX46_14180).
(R)-2,3-Dihydroxy-3-methylbutanoate => 3-Methyl-2-oxobutanoic acid. (R)-2,3-Dihydroxy-3-methylbutanoate <=> 3-Methyl-2-oxobutanoic acid + H2O (R04441, EC 4.2.1.9). Catalysed by dihydroxy-acid dehydratase: ilvD (KZX46_15980).

## Modules complete in this genome
Valine/isoleucine biosynthesis, pyruvate => valine / 2-oxobutanoate => isoleucine (M00019)
Coenzyme A biosynthesis, pantothenate => CoA (M00120)
